IMP biosynthesis via de novo pathway in Methanolobus zinderi

Class: Purine metabolism. Proteins placed by automatic annotation (unreviewed entries).

Sub-pathway: N(1)-(5-phospho-D-ribosyl)glycinamide from 5-phospho-alpha-D-ribose 1-diphosphate
Step 1 of 2: amidophosphoribosyltransferase (EC 2.4.2.14). Genes: purF (HWN40_08740, A0A7D5E8D3)
  5-phospho-beta-D-ribosylamine + L-glutamate + diphosphate = 5-phospho-alpha-D-ribose 1-diphosphate + L-glutamine + H2O [RHEA:14905]
Step 2 of 2: phosphoribosylamine--glycine ligase (EC 6.3.4.13). Genes: purD (HWN40_03115, A0A7D5I3Z0)
  5-phospho-beta-D-ribosylamine + glycine + ATP = N(1)-(5-phospho-beta-D-ribosyl)glycinamide + ADP + phosphate + H(+) [RHEA:17453]

Sub-pathway: N(2)-formyl-N(1)-(5-phospho-D-ribosyl)glycinamide from N(1)-(5-phospho-D-ribosyl)glycinamide (10-formyl THF route)
Step 1 of 1: phosphoribosylglycinamide formyltransferase 1 (EC 2.1.2.2). Genes: HWN40_12990 (A0A7D5E9N7)
  N(1)-(5-phospho-beta-D-ribosyl)glycinamide + (6R)-10-formyltetrahydrofolate = N(2)-formyl-N(1)-(5-phospho-beta-D-ribosyl)glycinamide + (6S)-5,6,7,8-tetrahydrofolate + H(+) [RHEA:15053]

Sub-pathway: 5-amino-1-(5-phospho-D-ribosyl)imidazole from N(2)-formyl-N(1)-(5-phospho-D-ribosyl)glycinamide
Step 1 of 2: phosphoribosylformylglycinamidine synthase (EC 6.3.5.3). Genes: purS (HWN40_05470, A0A7D5E6A1), purL (HWN40_11815, A0A7D5I5X8)
  N(2)-formyl-N(1)-(5-phospho-beta-D-ribosyl)glycinamide + L-glutamine + ATP + H2O = 2-formamido-N(1)-(5-O-phospho-beta-D-ribosyl)acetamidine + L-glutamate + ADP + phosphate + H(+) [RHEA:17129]
Step 1 of 2: phosphoribosylformylglycinamidine synthase (EC 6.3.5.3); glutaminase (EC 3.5.1.2). Genes: purQ (HWN40_05475, A0A7D5EE10)
  N(2)-formyl-N(1)-(5-phospho-beta-D-ribosyl)glycinamide + L-glutamine + ATP + H2O = 2-formamido-N(1)-(5-O-phospho-beta-D-ribosyl)acetamidine + L-glutamate + ADP + phosphate + H(+) [RHEA:17129]
  L-glutamine + H2O = L-glutamate + NH4(+) [RHEA:15889]
Step 2 of 2: phosphoribosylformylglycinamidine cyclo-ligase (EC 6.3.3.1). Genes: purM (HWN40_11330, A0A7D5E8X0)
  2-formamido-N(1)-(5-O-phospho-beta-D-ribosyl)acetamidine + ATP = 5-amino-1-(5-phospho-beta-D-ribosyl)imidazole + ADP + phosphate + H(+) [RHEA:23032]

Sub-pathway: 5-amino-1-(5-phospho-D-ribosyl)imidazole-4-carboxylate from 5-amino-1-(5-phospho-D-ribosyl)imidazole (N5-CAIR route)
Step 2 of 2: 5-(carboxyamino)imidazole ribonucleotide mutase (EC 5.4.99.18). Genes: purE (HWN40_08830, A0A7D5E9T5)
  5-carboxyamino-1-(5-phospho-D-ribosyl)imidazole + H(+) = 5-amino-1-(5-phospho-D-ribosyl)imidazole-4-carboxylate [RHEA:13193]

Sub-pathway: 5-amino-1-(5-phospho-D-ribosyl)imidazole-4-carboxamide from 5-amino-1-(5-phospho-D-ribosyl)imidazole-4-carboxylate
Step 1 of 2: phosphoribosylaminoimidazolesuccinocarboxamide synthase (EC 6.3.2.6). Genes: purC (HWN40_11865, A0A7D5EGH6)
  5-amino-1-(5-phospho-D-ribosyl)imidazole-4-carboxylate + L-aspartate + ATP = (2S)-2-[5-amino-1-(5-phospho-beta-D-ribosyl)imidazole-4-carboxamido]succinate + ADP + phosphate + 2 H(+) [RHEA:22628]
Step 2 of 2: adenylosuccinate lyase (EC 4.3.2.2). Genes: HWN40_03185 (A0A7D5EDB0)
  N(6)-(1,2-dicarboxyethyl)-AMP = fumarate + AMP [RHEA:16853]
  (2S)-2-[5-amino-1-(5-phospho-beta-D-ribosyl)imidazole-4-carboxamido]succinate = 5-amino-1-(5-phospho-beta-D-ribosyl)imidazole-4-carboxamide + fumarate [RHEA:23920]

Sub-pathway: 5-formamido-1-(5-phospho-D-ribosyl)imidazole-4-carboxamide from 5-amino-1-(5-phospho-D-ribosyl)imidazole-4-carboxamide (formate route)
Step 1 of 1: formate--phosphoribosylaminoimidazolecarboxamide ligase (EC 6.3.4.23). Genes: purP (HWN40_12625, A0A7D5ICT0)
  5-amino-1-(5-phospho-beta-D-ribosyl)imidazole-4-carboxamide + formate + ATP = 5-formamido-1-(5-phospho-D-ribosyl)imidazole-4-carboxamide + ADP + phosphate [RHEA:24836]

Not placed at a step:
Other members. Genes: purH (HWN40_00665, A0A7D5I2X5)
